# Hormone signaling - Gorilla gorilla gorilla (western lowland gorilla)
KEGG pathway ggo04081
Organism: Gorilla gorilla gorilla (western lowland gorilla) (Eukaryotes > Animals > Mammals > Primates)
Genes are placed on KEGG's reference pathway by orthology. The organism may not use every step.
Class: Environmental Information Processing > Signaling molecules and interaction

[Interactions and regulation (reference wiring, genes placed by orthology)]
  TRH activates TRHR.
  TRHR activates GNAQ group (GNAQ, GNA11, GNA14, GNA15, GNB1, GNB2, GNB3, GNB4, GNB5, GNG2, GNG3, GNG4, GNG5, GNG5B, GNG7, GNG8, GNG10, GNG11, GNG14, GNG12, GNG13, GNGT1, GNGT2, 101149632 [GNA11], 129531713 [GNA11], 109027862 [GNG5], 115936218 [GNG5], 109023336 [GNG10], 109028453 [GNG10]).
  GNAQ group activates PLCB3 group (PLCB3, PLCB2, PLCB1, PLCB4).
  NPPA activates NPR1 and NPR3.
  NPR1 activates 3',5'-Cyclic GMP.
  3',5'-Cyclic GMP activates PRKG1/PRKG2.
  NPR3 activates GNAI3 group (GNAI3, GNAI2, GNAI1, GNAO1, GNB1, GNB2, GNB3, GNB4, GNB5, GNG2, GNG3, GNG4, GNG5, GNG5B, GNG7, GNG8, GNG10, GNG11, GNG14, GNG12, GNG13, GNGT1, GNGT2, 109027862 [GNG5], 115936218 [GNG5], 109023336 [GNG10], 109028453 [GNG10]).
  GNAI3 group inhibits ADCY1 group (ADCY1, ADCY2, ADCY3, ADCY4, ADCY5, ADCY6, ADCY7, ADCY8, ADCY9).
  ADCY1 group activates 3',5'-Cyclic AMP.
  3',5'-Cyclic AMP activates PRKACB/PRKACG/PRKACA.
  Urodilatin activates NPR3 and NPR1.
  GHRH activates GHRHR.
  GHRHR activates GNAS group (GNAS, GNB1, GNB2, GNB3, GNB4, GNB5, GNG2, GNG3, GNG4, GNG5, GNG5B, GNG7, GNG8, GNG10, GNG11, GNG14, GNG12, GNG13, GNGT1, GNGT2, 101132215 [GNAS], 109027862 [GNG5], 115936218 [GNG5], 109023336 [GNG10], 109028453 [GNG10]).
  GNAS group activates ADCY1 group.
  SST activates SSTR1 group (SSTR1, SSTR2, SSTR3, SSTR4, SSTR5).
  SSTR1 group activates GNAI3 group.
  GNRH1 activates GNRHR/101137503 [GNRHR].
  GNRHR/101137503 [GNRHR] activates GNAQ group and GNAS group.
  CRH/UCN3/UCN2 activates CRHR1/CRHR2.
  CRHR1/CRHR2 activates GNAQ group, GNAI3 group and GNAS group.
  NPPB activates NPR1 and NPR3.
  NPPC activates NPR2 and NPR3.
  NPR2 activates 3',5'-Cyclic GMP.
  L-Noradrenaline/L-Adrenaline activates ADRA1A/ADRA1B/ADRA1D, ADRA2A/ADRA2B/ADRA2C and ADRB1/ADRB2/ADRB3.
  ADRB1/ADRB2/ADRB3 activates GNAS group and GNAI3 group.
  ADRA2A/ADRA2B/ADRA2C activates GNAI3 group.
  ADRA1A/ADRA1B/ADRA1D activates GNAQ group.
  HCRT activates HCRTR1/HCRTR2.
  HCRTR1/HCRTR2 activates GNAQ group and GNAS group.
  PRLH activates PRLHR.
  PRLHR activates GNAQ group and GNAI3 group.
  AGT activates AGTR1 and AGTR2.
  AGTR2 activates GNAI3 group.
  GNAI3 group activates NOS1.
  AGTR1 activates GNAQ group.
  HAMP inhibits SLC40A1.
  Dopamine activates DRD1/DRD5, DRD2/DRD3/DRD4 and the complex of DRD1 + DRD2.
  DRD2/DRD3/DRD4 activates GNAI3 group.
  DRD1/DRD5 activates GNAS group.
  DRD1 activates GNAQ group.
  DRD1 binds DRD2.
  PMCH activates MCHR1/MCHR2.
  MCHR1/MCHR2 activates GNAQ group and GNAI3 group.
  OXT activates OXTR.
  OXTR activates GNAQ group.
  AVP activates AVPR1A/AVPR1B and AVPR2.
  AVPR2 activates GNAQ group.
  AVPR1A/AVPR1B activates GNAS group.
  IGF1/IGF2 activates IGF1R.
  IGF1R activates IRS1/IRS2/IRS4.
  IRS1/IRS2/IRS4 activates PIK3CA group (PIK3CA, PIK3CD, PIK3CB, PIK3R3, PIK3R1, PIK3R2).
  INS activates INSR.
  INSR activates IRS1/IRS2/IRS4.
  GCG activates GCGR.
  GCGR activates GNAS group and GNAQ group.
  PENK/PDYN/PNOC activates OPRD1 group (OPRD1, OPRK1, OPRM1, OPRL1).
  OPRD1 group activates GNAQ group and GNAI3 group.
  TSHB/CGA activates TSHR.
  TSHR activates GNAS group and GNAQ group.
  GH1 group (GH1, GH2, 101125803 [GH], 101126984 [GH], 115934631 [GH], 115934632 [GH], 134756429 [GH]) activates GHR.
  GHR activates JAK2.
  JAK2 activates STAT5A/STAT5B.
  beta-Endorphin activates OPRD1 group.
  IAPP activates CALCR group (CALCR, RAMP1, RAMP2, RAMP3).
  CALCR group activates GNAS group.
  EPO activates EPOR.
  EPOR activates JAK2.
  GHRL activates GHSR.
  GHSR activates GNAS group and GNAQ group.
  FSHB/CGA activates FSHR.
  FSHR activates GNAS group.
  3',5'-Cyclic AMP activates RAPGEF3/RAPGEF4.
  LHB/CGA activates LHCGR.
  LHCGR activates GNAS group and GNAQ group.
  alpha-Melanotropin/beta-Melanotropin/gamma-Melanotropin activates MC2R group (MC2R, MC3R, MC4R, MC5R).
  MC2R group activates GNAS group, GNAI3 group and GNAQ group.
  Corticotropin activates MC2R group.
  GAST activates CCKBR.
  CCKBR activates GNAQ group and GNA12 group (GNA12, GNA13, GNB1, GNB2, GNB3, GNB4, GNB5, GNG2, GNG3, GNG4, GNG5, GNG5B, GNG7, GNG8, GNG10, GNG11, GNG14, GNG12, GNG13, GNGT1, GNGT2, 109027862 [GNG5], 115936218 [GNG5], 109023336 [GNG10], 109028453 [GNG10]).
  GNA12 group activates RHOA.
  GUCA2B/GUCA2A activates GUCY2C.
  GUCY2C activates 3',5'-Cyclic GMP.
  CCK activates CCKAR/CCKBR.
  CCKAR/CCKBR activates GNAQ group and GNA12 group.
  GIP activates GIPR.
  GIPR activates GNAS group.
  PRL activates PRLR.
  PRLR activates JAK2.
  JAK2 activates STAT3/STAT5A/STAT5B.
  Triiodothyronine activates THRA/THRB.
  VIP activates VIPR1/VIPR2.
  VIPR1/VIPR2 activates GNAS group, GNAI3 group and GNAQ group.
  Glucagon-like peptide 1 activates GLP1R.
  GLP1R activates GNAS group and GNAQ group.
  CALCA/CALCB activates CALCR.
  CALCR activates GNAS group, GNAI3 group and GNAQ group.
  Triiodothyronine activates ITGAV/ITGB3.
  ITGAV/ITGB3 activates PLCB3 group and SRC.
  Thyroxine activates ITGAV/ITGB3.
  Calcitonin gene-related peptide 1/Calcitonin gene-related peptide 2 activates CALCR.
  AMH activates AMHR2.
  AMHR2 activates SMAD1/SMAD5/SMAD9.
  AMHR2 binds ACVR1 group (ACVR1, BMPR1A, BMPR1B, 101139693 [BMPR1A]).
  SMAD1/SMAD5/SMAD9 activates SMAD4.
  Estradiol-17beta activates ESR1/ESR2 and GPER1.
  GPER1 activates GNAS group.
  ESR1/ESR2 activates SRC.
  SRC activates PIK3CA group.
  PTH activates PTH1R.
  PTH1R activates GNAQ group and GNAS group.
  PTHLH activates PTH1R.
  ADIPOQ activates ADIPOR1/ADIPOR2.
  ADIPOR1/ADIPOR2 activates APPL1.
  APPL1 activates STK11.
  LEP activates LEPR.
  LEPR activates JAK2.
  THPO activates MPL.
  MPL activates JAK2.

[Genes]
  PIK3CA (101143811): phosphatidylinositol 4,5-bisphosphate 3-kinase catalytic subunit alpha isoform [K00922; EC 2.7.1.153]
  PIK3CD (101146434): phosphatidylinositol 4,5-bisphosphate 3-kinase catalytic subunit delta isoform isoform X1 [K00922; EC 2.7.1.153]
  PIK3CB (101152123): phosphatidylinositol 4,5-bisphosphate 3-kinase catalytic subunit beta isoform [K00922; EC 2.7.1.153]
  DIO1 (101154004): type I iodothyronine deiodinase [K01562; EC 1.21.99.4]
  PIK3R3 (101129336): phosphatidylinositol 3-kinase regulatory subunit gamma isoform X1 [K02649]
  PIK3R1 (101130978): phosphatidylinositol 3-kinase regulatory subunit alpha isoform X2 [K02649]
  PIK3R2 (101135298): phosphatidylinositol 3-kinase regulatory subunit beta [K02649]
  ADRA1A (101132819): alpha-1A adrenergic receptor isoform X1 [K04135]
  ADRA1B (101142001): alpha-1B adrenergic receptor [K04136]
  ADRA1D (101136863): alpha-1D adrenergic receptor [K04137]
  ADRA2A (101137632): alpha-2A adrenergic receptor [K04138]
  ADRA2B (101150045): alpha-2B adrenergic receptor [K04139]
  ADRA2C (101153693): alpha-2C adrenergic receptor [K04140]
  ADRB1 (101149664): beta-1 adrenergic receptor [K04141]
  ADRB2 (101142746): beta-2 adrenergic receptor [K04142]
  ADRB3 (101145102): beta-3 adrenergic receptor [K04143]
  DRD1 (101134223): D(1A) dopamine receptor [K04144]
  DRD2 (101152577): D(2) dopamine receptor [K04145]
  DRD3 (101132878): D(3) dopamine receptor [K04146]
  DRD4 (129525428): D(4) dopamine receptor [K04147]
  AGTR1 (101128433): type-1 angiotensin II receptor [K04166]
  AGTR2 (101129696): type-2 angiotensin II receptor [K04167]
  CCKAR (101140247): cholecystokinin receptor type [K04194]
  CCKBR (101144022): gastrin/cholecystokinin type [K04195]
  MC2R (101143835): adrenocorticotropic hormone receptor [K04200]
  MC3R (101145697): melanocortin receptor 3 [K04201]
  MC4R (101153120): melanocortin receptor 4 [K04202]
  MC5R (101143231): melanocortin receptor 5 [K04203]
  OPRD1 (129534045): delta-type opioid receptor [K04213]
  OPRK1 (101137023): kappa-type opioid receptor [K04214]
  OPRM1 (101149628): mu-type opioid receptor isoform X5 [K04215]
  OPRL1 (115930118): nociceptin receptor [K04216]
  SSTR1 (101139649): somatostatin receptor type 1 [K04217]
  SSTR2 (109025532): somatostatin receptor type 2 [K04218]
  SSTR3 (101139946): somatostatin receptor type 3 [K04219]
  SSTR4 (109025239): somatostatin receptor type 4 [K04220]
  SSTR5 (129527494): somatostatin receptor type 5 [K04221]
  AVPR1A (101134532): vasopressin V1a receptor [K04226]
  AVPR1B (101153890): vasopressin V1b receptor [K04227]
  AVPR2 (101128967): vasopressin V2 receptor [K04228]
  OXTR (101127687): oxytocin receptor [K04229]
  HCRTR1 (101142176): orexin/Hypocretin receptor type 1 [K04238]
  HCRTR2 (101134230): orexin receptor type 2 [K04239]
  GPER1 (101134828): G-protein coupled estrogen receptor 1 [K04246]
  FSHR (101154387): follicle-stimulating hormone receptor isoform X1 [K04247]
  LHCGR (101152947): lutropin-choriogonadotropic hormone receptor [K04248]
  TSHR (101125784): thyrotropin receptor isoform X1 [K04249]
  GNRHR (101126857): gonadotropin-releasing hormone receptor isoform X1 [K04280]
  101137503: LOW QUALITY PROTEIN: putative gonadotropin-releasing hormone II receptor [K04280]
  TRHR (101149528): thyrotropin-releasing hormone receptor [K04282]
  GHSR (101129513): growth hormone secretagogue receptor type 1 [K04284]
  PRLHR (101138639): prolactin-releasing peptide receptor [K04314]
  MCHR1 (109025507): melanin-concentrating hormone receptor 1 [K04320]
  PRKACB (101134260): cAMP-dependent protein kinase catalytic subunit beta isoform X1 [K04345; EC 2.7.11.11]
  PRKACG (101151469): cAMP-dependent protein kinase catalytic subunit gamma [K04345; EC 2.7.11.11]
  PRKACA (129528907): cAMP-dependent protein kinase catalytic subunit alpha isoform X1 [K04345; EC 2.7.11.11]
  GNA12 (101147243): guanine nucleotide-binding protein subunit alpha-12 isoform X1 [K04346]
  GNG14 (101139427): LOW QUALITY PROTEIN: putative guanine nucleotide-binding protein G(I)/G(S)/G(O) subunit gamma-14 [K04347]
  GNG12 (101147632): guanine nucleotide-binding protein G(I)/G(S)/G(O) subunit gamma-12 [K04347]
  RAPGEF4 (101151388): rap guanine nucleotide exchange factor 4 isoform X1 [K04351]
  JAK2 (101149427): tyrosine-protein kinase JAK2 isoform X1 [K04447; EC 2.7.10.2]
  SMAD4 (101153595): mothers against decapentaplegic homolog 4 isoform X1 [K04501]
  RHOA (101134778): transforming protein RhoA [K04513]
  INS (101132604): insulin isoform X1 [K04526]
  INSR (101144696): insulin receptor isoform X1 [K04527; EC 2.7.10.1]
  GNAO1 (101150695): guanine nucleotide-binding protein G(o) subunit alpha isoform X1 [K04534]
  GNB1 (101154353): guanine nucleotide-binding protein G(I)/G(S)/G(T) subunit beta-1 [K04536]
  GNB2 (101139939): guanine nucleotide-binding protein G(I)/G(S)/G(T) subunit beta-2 [K04537]
  GNB4 (101146603): guanine nucleotide-binding protein subunit beta-4 [K04538]
  GNB5 (101145049): guanine nucleotide-binding protein subunit beta-5 [K04539]
  GNG3 (101153772): guanine nucleotide-binding protein G(I)/G(S)/G(O) subunit gamma-3 [K04540]
  GNG4 (101141949): guanine nucleotide-binding protein G(I)/G(S)/G(O) subunit gamma-4 [K04541]
  GNG5 (101138742): guanine nucleotide-binding protein G(I)/G(S)/G(O) subunit gamma-5 isoform X2 [K04542]
  GNG5B (109024751): guanine nucleotide-binding protein G(I)/G(S)/G(O) subunit gamma-5 [K04542]
  109027862: guanine nucleotide-binding protein G(I)/G(S)/G(O) subunit gamma-5 [K04542]
  115936218: guanine nucleotide-binding protein G(I)/G(S)/G(O) subunit gamma-5 [K04542]
  GNG7 (101140639): guanine nucleotide-binding protein G(I)/G(S)/G(O) subunit gamma-7 [K04543]
  GNG8 (129528587): guanine nucleotide-binding protein G(I)/G(S)/G(O) subunit gamma-8 [K04544]
  GNG10 (101148095): guanine nucleotide-binding protein G(I)/G(S)/G(O) subunit gamma-10 [K04545]
  109023336: guanine nucleotide-binding protein G(I)/G(S)/G(O) subunit gamma-10 [K04545]
  109028453: guanine nucleotide-binding protein G(I)/G(S)/G(O) subunit gamma-10 [K04545]
  GNG11 (101139938): guanine nucleotide-binding protein G(I)/G(S)/G(O) subunit gamma-11 [K04546]
  GNG13 (101133147): guanine nucleotide-binding protein G(I)/G(S)/G(O) subunit gamma-13 [K04547]
  GNGT1 (101139212): guanine nucleotide-binding protein G(T) subunit gamma-T1 [K04548]
  GNGT2 (101134560): guanine nucleotide-binding protein G(I)/G(S)/G(O) subunit gamma-T2 [K04549]
  CALCR (101136389): calcitonin receptor [K04576]
  CRHR1 (101136616): corticotropin-releasing factor receptor 1 isoform X1 [K04578]
  CRHR2 (101140511): corticotropin-releasing factor receptor 2 isoform X2 [K04579]
  GIPR (101130760): gastric inhibitory polypeptide receptor [K04580]
  GLP1R (101145081): glucagon-like peptide 1 receptor [K04581]
  GCGR (101140057): glucagon receptor [K04583]
  GHRHR (101143490): growth hormone-releasing hormone receptor isoform X3 [K04584]
  PTH1R (101131072): parathyroid hormone/parathyroid hormone-related peptide receptor isoform X2 [K04585]
  VIPR1 (101144054): vasoactive intestinal polypeptide receptor 1 isoform X1 [K04589]
  VIPR2 (101130270): vasoactive intestinal polypeptide receptor 2 isoform X1 [K04590]
  GNAI3 (101125616): guanine nucleotide-binding protein G(i) subunit alpha [K04630]
  GNAI2 (101150178): guanine nucleotide-binding protein G(I) subunit alpha-2 isoform X1 [K04630]
  GNAI1 (101154597): guanine nucleotide-binding protein G(i) subunit alpha-1 [K04630]
  101132215: neuroendocrine secretory protein 55 [K04632]
  GNAS (109023045): guanine nucleotide-binding protein G(s) subunit alpha isoform X10 [K04632]
  GNAQ (101149651): guanine nucleotide-binding protein G(q) subunit alpha [K04634]
  GNA11 (101129671): guanine nucleotide-binding protein subunit alpha-11 [K04635]
  101149632: guanine nucleotide-binding protein subunit alpha-11 [K04635]
  129531713: guanine nucleotide-binding protein subunit alpha-11 [K04635]
  GNA14 (101148932): guanine nucleotide-binding protein subunit alpha-14 [K04636]
  GNA15 (101149616): guanine nucleotide-binding protein subunit alpha-15 [K04637]
  GNA13 (101152866): guanine nucleotide-binding protein subunit alpha-13 isoform X1 [K04639]
  AMH (101137456): muellerian-inhibiting factor [K04665]
  AMHR2 (101149682): anti-Muellerian hormone type-2 receptor isoform X1 [K04672; EC 2.7.11.30]
  BMPR1A (101135109): bone morphogenetic protein receptor type-1A [K04673; EC 2.7.11.30]
  101139693: bone morphogenetic protein receptor type-1A-like [K04673; EC 2.7.11.30]
  ACVR1 (101124161): activin receptor type-1 [K04675; EC 2.7.11.30]
  SMAD1 (101128924): mothers against decapentaplegic homolog 1 [K04676]
  STAT3 (101135038): signal transducer and activator of transcription 3 isoform X1 [K04692]
  MCHR2 (101130883): melanin-concentrating hormone receptor 2 [K05054]
  LEPR (101141324): leptin receptor isoform X1 [K05062]
  EPOR (101147948): erythropoietin receptor [K05079]
  GHR (101147704): growth hormone receptor [K05080]
  PRLR (101147940): prolactin receptor [K05081]
  MPL (101151477): thrombopoietin receptor isoform X1 [K05082]
  IGF1R (101154546): insulin-like growth factor 1 receptor isoform X1 [K05087; EC 2.7.10.1]
  CCK (109025122): cholecystokinin [K05226]
  POMC (101147771): pro-opiomelanocortin [K05228]
  PMCH (101153678): pro-MCH [K05229]
  SST (101147085): somatostatin [K05237]
  AVP (129528999): vasopressin-neurophysin 2-copeptin [K05242]
  OXT (101151686): oxytocin-neurophysin 1 [K05243]
  HCRT (101128580): hypocretin neuropeptide precursor [K05246]
  FSHB (101143526): follitropin subunit beta [K05250]
  TSHB (101149441): thyrotropin subunit beta [K05251]
  GNRH1 (101126661): progonadoliberin-1 [K05252]
  TRH (101140466): thyrotropin releasing hormone isoform X1 [K05253]
  GHRL (101154276): appetite-regulating hormone isoform X2 [K05254]
  CRH (101129323): corticoliberin [K05256]
  UCN3 (101149071): urocortin-3 [K05257]
  UCN2 (129532562): LOW QUALITY PROTEIN: urocortin-2 [K05257]
  GIP (101132288): gastric inhibitory polypeptide [K05258]
  GCG (101141703): glucagon [K05259]
  GHRH (101145580): somatoliberin isoform X1 [K05260]
  PTH (101143894): parathyroid hormone isoform X1 [K05261]
  VIP (101145217): VIP peptides isoform X1 [K05264]
  MLNR (101139156): motilin receptor [K05266]
  PRLH (109026005): prolactin-releasing peptide [K05269]
  LEP (101130896): leptin isoform X1 [K05424]
  EPO (101141654): erythropoietin [K05437]
  GH1 (101124194): somatotropin isoform X2 [K05438]
  101125803: chorionic somatomammotropin hormone 1 isoform X2 [K05438]
  GH2 (101126399): growth hormone variant isoform X3 [K05438]
  101126984: chorionic somatomammotropin hormone 2 isoform X2 [K05438]
  115934631: chorionic somatomammotropin hormone 1-like [K05438]
  115934632: chorionic somatomammotropin hormone 1 isoform X1 [K05438]
  134756429: chorionic somatomammotropin hormone 1-like [K05438]
  PRL (101141749): prolactin [K05439]
  IGF1 (101154397): insulin-like growth factor I isoform X4 [K05459]
  THRA (101143950): thyroid hormone receptor alpha [K05547]
  SRC (101153251): proto-oncogene tyrosine-protein kinase Src [K05704; EC 2.7.10.2]
  DRD5 (101128678): LOW QUALITY PROTEIN: D(1B) dopamine receptor [K05840]
  PLCB3 (101129357): 1-phosphatidylinositol 4,5-bisphosphate phosphodiesterase beta-3 [K05858; EC 3.1.4.11]
  PLCB2 (101140350): 1-phosphatidylinositol 4,5-bisphosphate phosphodiesterase beta-2 isoform X1 [K05858; EC 3.1.4.11]
  PLCB1 (101153613): 1-phosphatidylinositol 4,5-bisphosphate phosphodiesterase beta-1 isoform X1 [K05858; EC 3.1.4.11]
  PLCB4 (101154323): 1-phosphatidylinositol 4,5-bisphosphate phosphodiesterase beta-4 [K05858; EC 3.1.4.11]
  ITGAV (101148851): integrin alpha-V [K06487]
  ITGB3 (101149719): integrin beta-3 [K06493]
  THPO (101153569): thrombopoietin isoform X1 [K06854]
  IRS2 (101127585): insulin receptor substrate 2 [K07187]
  ADIPOQ (101141366): adiponectin isoform X2 [K07296]
  ADIPOR1 (101139623): adiponectin receptor protein 1 [K07297]
  ADIPOR2 (101154515): adiponectin receptor protein 2 [K07297]
  STK11 (101145563): serine/threonine-protein kinase STK11 isoform X2 [K07298; EC 2.7.11.1]
  PRKG1 (101148943): cGMP-dependent protein kinase 1 isoform X1 [K07376; EC 2.7.11.12]
  GNB3 (101134530): guanine nucleotide-binding protein G(I)/G(S)/G(T) subunit beta-3 [K07825]
  GNG2 (109025414): guanine nucleotide-binding protein G(I)/G(S)/G(O) subunit gamma-2 isoform X1 [K07826]
  RAPGEF3 (101153785): rap guanine nucleotide exchange factor 3 isoform X3 [K08014]
  IAPP (101128544): islet amyloid polypeptide [K08039]
  ADCY1 (101125943): adenylate cyclase type 1 [K08041; EC 4.6.1.1]
  ADCY2 (101141389): adenylate cyclase type 2 [K08042; EC 4.6.1.1]
  ADCY3 (101144031): adenylate cyclase type 3 isoform X4 [K08043; EC 4.6.1.1]
  ADCY4 (101125890): adenylate cyclase type 4 isoform X1 [K08044; EC 4.6.1.1]
  ADCY5 (101150181): adenylate cyclase type 5 isoform X2 [K08045; EC 4.6.1.1]
  ADCY6 (101139873): adenylate cyclase type 6 [K08046; EC 4.6.1.1]
  ADCY7 (101126268): adenylate cyclase type 7 isoform X1 [K08047; EC 4.6.1.1]
  ADCY8 (101142672): adenylate cyclase type 8 isoform X1 [K08048; EC 4.6.1.1]
  ADCY9 (101145410): adenylate cyclase type 9 [K08049; EC 4.6.1.1]
  SLC16A10 (101138949): MFS transporter, MCT family, solute carrier family 16 (monocarboxylic acid transporters), member 10 [K08187]
  SLC16A2 (101134146): MFS transporter, MCT family, solute carrier family 16 (monocarboxylic acid transporters), member 2 [K08231]
  THRB (101124911): thyroid hormone receptor beta isoform X2 [K08362]
  RAMP1 (101132742): receptor activity-modifying protein 1 [K08447]
  RAMP2 (101129279): receptor activity-modifying protein 2 isoform X2 [K08448]
  RAMP3 (101125214): receptor activity-modifying protein 3 [K08449]
  LHB (109024066): lutropin subunit beta precursor [K08521]
  CGA (101123865): glycoprotein hormones alpha chain [K08522]
  ESR1 (101138953): estrogen receptor isoform X1 [K08550]
  ESR2 (101142471): estrogen receptor beta isoform X1 [K08551]
  APPL1 (101126724): DCC-interacting protein 13-alpha isoform X1 [K08733]
  SLCO1C1 (101126006): solute carrier organic anion transporter family, member 1C [K08747]
  AGT (101141078): angiotensinogen precursor [K09821]
  STAT5A (101134686): signal transducer and activator of transcription 5A [K11223]
  STAT5B (101128930): signal transducer and activator of transcription 5B isoform X2 [K11224]
  GUCY2C (101138030): heat-stable enterotoxin receptor [K12320; EC 4.6.1.2]
  NPR1 (101131617): atrial natriuretic peptide receptor 1 [K12323; EC 4.6.1.2]
  NPR2 (101145840): atrial natriuretic peptide receptor 2 isoform X2 [K12324; EC 4.6.1.2]
  NPR3 (101125681): atrial natriuretic peptide clearance receptor [K12325]
  CALCA (101150756): calcitonin isoform X1 [K12332]
  CALCB (101151612): calcitonin gene-related peptide 2 [K12332]
  NPPA (101133810): natriuretic peptides [K12334]
  NPPB (101134730): natriuretic peptides [K12335]
  NPPC (101131905): C-type natriuretic peptide [K12336]
  NOS1 (101147071): nitric oxide synthase, brain [K13240; EC 1.14.13.39]
  BMPR1B (101127602): bone morphogenetic protein receptor type-1B isoform X1 [K13578; EC 2.7.11.30]
  GAST (101151904): gastrin [K13768]
  IGF2 (101133471): insulin-like growth factor II isoform X4 [K13769]
  SLC40A1 (101125273): solute carrier family 40 (iron-regulated transporter), member 1 [K14685]
  HEPHL1 (101134276): hephaestin-like protein 1 [K14735; EC 1.16.3.1]
  HEPH (101139332): hephaestin isoform X3 [K14735; EC 1.16.3.1]
  PDYN (101135782): proenkephalin-B [K15840]
  IRS1 (101132740): insulin receptor substrate 1 [K16172]
  SMAD5 (101137217): mothers against decapentaplegic homolog 5 [K16790]
  SMAD9 (101138667): mothers against decapentaplegic homolog 9 isoform X1 [K16791]
  IRS4 (109024862): insulin receptor substrate 4 isoform X1 [K17446]
  DIO2 (101124806): type II iodothyronine deiodinase isoform X2 [K17904; EC 1.21.99.4]
  PENK (101124368): proenkephalin-A isoform X1 [K18832]
  PRKG2 (101139285): cGMP-dependent protein kinase 2 isoform X1 [K19477; EC 2.7.11.12]
  PTHLH (101127320): parathyroid hormone-related hormone [K22608]
  HAMP (101142391): hepcidin [K23106]
  GUCA2B (101134613): guanylate cyclase activator 2 [K25556]
  GUCA2A (101134970): guanylate cyclase activator 2 [K25556]
  PNOC (101142667): prepronociceptin isoform X2 [K25696]
